Organism: Polaribacter MED152, genome GCF_000152945.2 (Bacteroidota); 6 of 16 orthologous groups of one pathway present.

- RpoA, DNA-directed RNA polymerase, alpha subunit/40 kD subunit (COG0202): MED152_RS12425 (WP_015482245.1, 330 aa)
- RpoB, DNA-directed RNA polymerase, beta subunit/140 kD subunit (COG0085): MED152_RS04765 (WP_051058597.1, 1253 aa)
- RpoC, DNA-directed RNA polymerase, beta' subunit/160 kD subunit (COG0086): MED152_RS04760 (WP_015480728.1, 1423 aa)
- RpoD, DNA-directed RNA polymerase, sigma subunit (sigma70/sigma32) (COG0568): MED152_RS09655 (WP_015481687.1, 287 aa), MED152_RS11590 (WP_015482077.1, 287 aa)
- RpoE, DNA-directed RNA polymerase specialized sigma subunit, sigma24 family (COG1595): MED152_RS00740 (WP_041383259.1, 177 aa), MED152_RS01460 (WP_015480069.1, 176 aa), MED152_RS01770 (WP_187288769.1, 194 aa), MED152_RS02370 (WP_041383318.1, 186 aa), MED152_RS02665 (WP_015480309.1, 164 aa), MED152_RS02880 (WP_015480352.1, 169 aa), MED152_RS03000 (WP_015480376.1, 185 aa), MED152_RS03520 (WP_015480481.1, 182 aa), MED152_RS03780 (WP_015480534.1, 191 aa), MED152_RS03795 (WP_015480537.1, 187 aa), MED152_RS04095 (WP_041383377.1, 188 aa), MED152_RS05930 (WP_015480951.1, 179 aa), MED152_RS06880 (WP_015481138.1, 296 aa), MED152_RS08830 (WP_015481522.1, 188 aa)
- RpoN, DNA-directed RNA polymerase specialized sigma subunit, sigma54 homolog (COG1508): MED152_RS10825 (WP_015481925.1, 484 aa)
Not found in this genome: RpoE (COG3343), RpoEps (COG5503), RpoF (COG1460), RpoZ (COG1758), FliA (COG1191), RPB5 (COG2012), RPB7 (COG1095), RPB9 (COG1594), RPB11 (COG1761), RPC10 (COG1996)

Pathway or system: RNA polymerase.
